A KEGG organism pathway
Organism: Comamonas endophytica (Prokaryotes > Bacteria > Betaproteobacteria > Comamonas)
Derived from the reference map by orthology, which does not show that the pathway is active here.

Reaction sequence 1 (genes listed for only part of it):
(1) L-Glutamate => 4-Aminobutanoate. Reaction R00261. No gene is listed for this step.
(2) 4-Aminobutanoate <=> Succinate semialdehyde. 4-Aminobutanoate + 2-Oxoglutarate <=> Succinate semialdehyde + L-Glutamate (R01648, EC 2.6.1.19). Catalysed by 4-aminobutyrate aminotransferase: gabT (M9799_01670), gabT (M9799_13420); 4-aminobutyrate aminotransferase / (S)-3-amino-2-methylpropionate transaminase / 5-aminovalerate transaminase: gabT (M9799_13445). Alternatively: 4-Aminobutanoate + Pyruvate <=> Succinate semialdehyde + L-Alanine (R10178, EC 2.6.1.96). Catalysed by 4-aminobutyrate---pyruvate transaminase: M9799_13400.
(3) Succinate semialdehyde => Succinate. Succinate semialdehyde + NAD+ + H2O <=> Succinate + NADH + H+ (R00713, EC 1.2.1.16). Catalysed by succinate-semialdehyde dehydrogenase / glutarate-semialdehyde dehydrogenase: M9799_03240, M9799_13415. Alternatively: Succinate semialdehyde + NADP+ + H2O <=> Succinate + NADPH + H+ (R00714, EC 1.2.1.16, 1.2.1.79). Catalysed by succinate-semialdehyde dehydrogenase / glutarate-semialdehyde dehydrogenase: M9799_03240, M9799_13415.

Reaction sequence 2 (genes listed for only part of it):
(1) Acetyl-CoA <=> Acetoacetyl-CoA. 2 Acetyl-CoA <=> CoA + Acetoacetyl-CoA (R00238, EC 2.3.1.16, 2.3.1.9). Catalysed by acetyl-CoA C-acetyltransferase: M9799_06450, M9799_08230, M9799_11880, M9799_16580; acetyl-CoA acyltransferase: M9799_15445, M9799_17700.
(2) Acetoacetyl-CoA + Acetyl-CoA => (S)-3-Hydroxy-3-methylglutaryl-CoA. Reaction R01978. No gene is listed for this step.
(3) (S)-3-Hydroxy-3-methylglutaryl-CoA => Acetoacetate + Acetyl-CoA. (S)-3-Hydroxy-3-methylglutaryl-CoA <=> Acetyl-CoA + Acetoacetate (R01360, EC 4.1.3.4). Catalysed by hydroxymethylglutaryl-CoA lyase: M9799_03525, M9799_06390, M9799_08385, M9799_10010, M9799_14445.
(4) Acetoacetate <=> (R)-3-Hydroxybutanoate. (R)-3-Hydroxybutanoate + NAD+ <=> Acetoacetate + NADH + H+ (R01361, EC 1.1.1.30). Catalysed by 3-hydroxybutyrate dehydrogenase: M9799_01805.
(5) From the product of step 3: Acetoacetate => Acetone. Reaction R01366. No gene is listed for this step.

Further reactions:
Acetoacetate => Acetoacetyl-CoA. ATP + Acetoacetate + CoA <=> AMP + Diphosphate + Acetoacetyl-CoA (R01357, EC 6.2.1.16). Catalysed by acetoacetyl-CoA synthetase: M9799_08090.
Succinate <=> Fumarate. Quinone + Succinate <=> Hydroquinone + Fumarate (R02164, EC 1.3.5.1). Catalysed by succinate dehydrogenase flavoprotein subunit: sdhA (M9799_13335); succinate dehydrogenase iron-sulfur subunit: M9799_13330; succinate dehydrogenase cytochrome b subunit: sdhC (M9799_13345); succinate dehydrogenase membrane anchor subunit: sdhD (M9799_13340).
Pyruvate => (S)-2-Acetolactate. (S)-2-Acetolactate + CO2 <=> 2 Pyruvate (R00226, EC 2.2.1.6). Catalysed by acetolactate synthase I/II/III large subunit: M9799_02480, M9799_03055, M9799_07815, M9799_07835, M9799_16950, ilvB (M9799_18885); acetolactate synthase I/III small subunit: ilvN (M9799_02475).
Butanoyl-CoA => Crotonoyl-CoA. Butanoyl-CoA + FAD <=> FADH2 + Crotonoyl-CoA (R01175, EC 1.3.8.1). Catalysed by butyryl-CoA dehydrogenase: M9799_06435.
Crotonoyl-CoA <=> (S)-3-Hydroxybutanoyl-CoA. (S)-3-Hydroxybutanoyl-CoA <=> Crotonoyl-CoA + H2O (R03026, EC 4.2.1.17). Catalysed by enoyl-CoA hydratase: M9799_11040.
(S)-3-Hydroxybutanoyl-CoA <=> Acetoacetyl-CoA. (S)-3-Hydroxybutanoyl-CoA + NAD+ <=> Acetoacetyl-CoA + NADH + H+ (R01975, EC 1.1.1.35). Catalysed by 3-hydroxyacyl-CoA dehydrogenase: M9799_10440, M9799_15440, M9799_17705.
(S)-3-Hydroxybutanoyl-CoA <=> Acetoacetyl-CoA. (S)-3-Hydroxybutanoyl-CoA + NADP+ <=> Acetoacetyl-CoA + NADPH + H+ (R01976, EC 1.1.1.157). Catalysed by 3-hydroxybutyryl-CoA dehydrogenase: M9799_10025.
(R)-3-Hydroxybutanoyl-CoA <=> Acetoacetyl-CoA. (R)-3-Hydroxybutanoyl-CoA + NADP+ <=> Acetoacetyl-CoA + NADPH + H+ (R01977, EC 1.1.1.36). Catalysed by acetoacetyl-CoA reductase: phbB (M9799_16575).
(R)-3-Hydroxybutanoyl-CoA <=> Poly-beta-hydroxybutyrate. n (R)-3-Hydroxybutanoyl-CoA <=> Poly-beta-hydroxybutyrate + n CoA (R04254, EC 2.3.1.304). Catalysed by poly[(R)-3-hydroxyalkanoate] polymerase subunit PhaC: phaC (M9799_16585).
Poly-beta-hydroxybutyrate <=> (R)-3-((R)-3-Hydroxybutanoyloxy)butanoate. Poly-beta-hydroxybutyrate + H2O <=> Poly[(R)-3-hydroxybutanoate]x + (R)-3-((R)-3-Hydroxybutanoyloxy)butanoate (R05118, EC 3.1.1.75). Catalysed by poly(3-hydroxybutyrate) depolymerase: phaZ (M9799_16535).
Maleic acid <=> Fumarate (R01087, EC 5.2.1.1). Catalysed by maleate isomerase: M9799_14815.
Succinyl-CoA <=> Succinate. Succinyl-CoA + Acetate <=> Acetyl-CoA + Succinate (R10343, EC 2.8.3.18). Catalysed by succinyl-CoA:acetate CoA-transferase: M9799_08100.

Other genes on the map:
M9799_00610: CoA transferase subunit
M9799_00605: 3-oxoacid CoA-transferase subunit

The pathway described above: Butanoate metabolism - Comamonas endophytica
KEGG pathway cenp00650
Class: Metabolism > Carbohydrate metabolism
